Organism: Hordeum vulgare
Source: MapMan bin assignment (PLAZA 5.0)

Protease (3):
Horvu_MOREX_2H01G127500, Horvu_MOREX_3H01G270800, Horvu_MOREX_4H01G259200

Protease (1):
Horvu_MOREX_5H01G699900

Protease (3):
Horvu_MOREX_3H01G420400, Horvu_MOREX_5H01G074300, Horvu_MOREX_7H01G283400

Protease (2):
Horvu_MOREX_3H01G645700, Horvu_MOREX_4H01G108100

Peptidase (2):
Horvu_MOREX_1H01G253900, Horvu_MOREX_6H01G570200

MapMan bin: Protein homeostasis > ubiquitin-proteasome system > ubiquitin-fold protein deconjugation > SUMO deconjugation
Identifier: 19.2.3.2
Parent bin: Protein homeostasis > ubiquitin-proteasome system > ubiquitin-fold protein deconjugation
Child terms with annotated genes: Protein homeostasis > ubiquitin-proteasome system > ubiquitin-fold protein deconjugation > SUMO deconjugation > protease (ELS) (3); Protein homeostasis > ubiquitin-proteasome system > ubiquitin-fold protein deconjugation > SUMO deconjugation > protease (SPF) (1); Protein homeostasis > ubiquitin-proteasome system > ubiquitin-fold protein deconjugation > SUMO deconjugation > protease (OTS) (3); Protein homeostasis > ubiquitin-proteasome system > ubiquitin-fold protein deconjugation > SUMO deconjugation > protease (FUG) (2); Protein homeostasis > ubiquitin-proteasome system > ubiquitin-fold protein deconjugation > SUMO deconjugation > peptidase (DeSI) (2)
